# Streptomycin biosynthesis - Streptococcus canis
KEGG pathway scai00521
Organism: Streptococcus canis (Prokaryotes > Bacteria > Bacilli > Streptococcus)
Derived from the reference map by orthology, which does not show that the pathway is active here.
Class: Metabolism > Biosynthesis of other secondary metabolites

Streptomycin is an aminocyclitol-aminoglycoside antibiotic produced by Streptomyces griseus. Streptomycin consists of aminocyclitol (streptidine), 6-deoxyhexose (streptose), and N-methyl-L-glucosamine moieties, which are formed by independent biosynthetic pathways. All of the moieties are derived from D-glucose. The streptidine moiety is synthesized via myo-inositol, which is then oxidized at C-1 and transaminated to give scyllo-inosamine. After phosphorylation, the compound is transamidinated by arginine. The same procedure is repeated at the C-3 position. The streptose moiety is made from D-glucose via a dTDP-glucose pathway. The exact biosynthetic route for the N-methyl-L-glucosamine moiety is unknown, though the biosynthetic gene cluster have been proposed.

dTDP-L-Rha biosynthesis, Glc-1P => dTDP-L-Rha (module M00793, complete in this genome):
1. D-Glucose 1-phosphate => dTDP-glucose. dTTP + D-Glucose 1-phosphate <=> Diphosphate + dTDP-glucose (R02328, EC 2.7.7.24). Catalysed by glucose-1-phosphate thymidylyltransferase: rmlA1 (NCTC12191_01428).
2. dTDP-glucose => dTDP-4-oxo-6-deoxy-D-glucose. dTDP-glucose <=> dTDP-4-oxo-6-deoxy-D-glucose + H2O (R06513, EC 4.2.1.46). Catalysed by dTDP-glucose 4,6-dehydratase: rmlB (NCTC12191_01431).
3. dTDP-4-oxo-6-deoxy-D-glucose <=> dTDP-4-dehydro-beta-L-rhamnose (R06514, EC 5.1.3.13). Catalysed by dTDP-4-dehydrorhamnose 3,5-epimerase: rmlC (NCTC12191_01429).
4. dTDP-4-dehydro-beta-L-rhamnose => dTDP-L-rhamnose. dTDP-L-rhamnose + NADP+ <=> dTDP-4-dehydro-beta-L-rhamnose + NADPH + H+ (R02777, EC 1.1.1.133). Catalysed by dTDP-4-dehydrorhamnose reductase: strL (NCTC12191_01888).

Further reactions:
  D-Glucose 1-phosphate <=> D-Glucose 6-phosphate (R08639, EC 5.4.2.2). Catalysed by phosphoglucomutase: pgcA (NCTC12191_01255), manB (NCTC12191_01704).
  1D-myo-Inositol 3-phosphate => myo-Inositol. 1D-myo-Inositol 3-phosphate + H2O <=> myo-Inositol + Orthophosphate (R01187, EC 3.1.3.25). Catalysed by myo-inositol-1(or 4)-monophosphatase: suhB (NCTC12191_01725).
  D-Glucose => D-Glucose 6-phosphate. ATP + D-Glucose <=> ADP + D-Glucose 6-phosphate (R00299, EC 2.7.1.2). Catalysed by glucokinase: glcK (NCTC12191_01227).

Modules complete in this genome:
  dTDP-L-Rha biosynthesis, Glc-1P => dTDP-L-Rha (M00793)
